1-deoxy-D-xylulose 5-phosphate biosynthesis in Anaerobacillus alkalilacustris

Class: Metabolic intermediate biosynthesis. Proteins placed by automatic annotation (unreviewed entries).

Sub-pathway: 1-deoxy-D-xylulose 5-phosphate from D-glyceraldehyde 3-phosphate and pyruvate
Step 1 of 1: 1-deoxy-D-xylulose-5-phosphate synthase (EC 2.2.1.7). Genes: dxs (BKP37_04265, A0A1S2LWG7)
  D-glyceraldehyde 3-phosphate + pyruvate + H(+) = 1-deoxy-D-xylulose 5-phosphate + CO2 [RHEA:12605]
